Glycine biosynthesis in Ephemeroptericola cinctiostellae

Class: Amino-acid biosynthesis. Proteins placed by automatic annotation (unreviewed entries).

Sub-pathway: glycine from L-serine
Step 1 of 1: glycine hydroxymethyltransferase (EC 2.1.2.1). Genes: glyA (DTO96_100975, A0A345DA61)
  (6R)-5,10-methylene-5,6,7,8-tetrahydrofolate + glycine + H2O = (6S)-5,6,7,8-tetrahydrofolate + L-serine [RHEA:15481]
